S-adenosylmethioninamine biosynthesis in Monilinia laxa

Class: Amine and polyamine biosynthesis. Proteins placed by automatic annotation (unreviewed entries).

Other members. Genes: EYC80_005038 (A0A5N6KIQ1)
